A KEGG organism pathway
Organism: Daktulosphaira vitifoliae (grape phylloxera) (Eukaryotes > Animals > Insects > other Insecta)
Genes are placed on KEGG's reference pathway by orthology. The organism may not use every step.

Interactions and regulation (reference wiring, genes placed by orthology)
* Cbp80 binds 126898771 [NCBP2] and Upf1 group (Upf1, 126896029 [UPF1], 126899269 [UPF1], 126903753 [UPF1], 126904949 [UPF1], 126904965 [UPF1], 126904988 [UPF1], 126905060 [UPF1], 126908294 [UPF1]).
* Cpsf5 binds 126907731 [CPSF6_7].
* The complex of Cpsf73 + CPSF2 + CPSF1 + Clp binds the complex of Wdr33 + Wdr82 + 126894213 [PPP1C] group (126894213 [PPP1C], 126895817 [PPP1C], 126905404 [PPP1C], 126909845 [PPP1C]) + Ssu72.
* 126897692 [NXF]/126899754 [NXF] binds 126899210 [NXT1_2].
* 126898674 [SYMPK]/126909306 [SYMPK]/126909424 [SYMPK] binds the complex of CstF50 + CstF64 + su(f).
* Hrb27C/msi/Rbp6 binds pAbp.
* eRF1 binds the complex of Upf1 group + Upf2.
* The complex of Upf1 group + Upf2 binds eRF3.
* eRF3 binds pAbp.
* nonC binds mts group (mts, tws, wdb, wrd, 126895166 [PPP2R1], Pp2A-29B, 126899275 [PPP2R3], 126903800 [PPP2R3], 126904968 [PPP2R5]) and 126905407 [SMG7].
* nonC activates Upf1 group by phosphorylation and binding.
* 126905407 [SMG7] binds Upf1 group.
* mts group binds 126902926 [SMG6].
* 126902926 [SMG6] binds Upf1 group.
* HBS1 binds pelo.

Genes
* Cbp80 (126904022): nuclear cap-binding protein subunit 1 isoform X1 [K12882]
* 126898771: nuclear cap-binding protein subunit 2-like [K12883]
* tsu (126903869): RNA-binding protein 8A [K12876]
* 126893578: protein mago nashi homolog [K12877]
* 126899783: protein mago nashi homolog [K12877]
* 126893718: eukaryotic initiation factor 4A-III-like isoform X1 [K13025; EC 5.6.2.7]
* 126897865: eukaryotic initiation factor 4A-III [K13025; EC 5.6.2.7]
* Bin1 (126901889): histone deacetylase complex subunit SAP18 [K14324]
* Pnn (126905333): pinin [K13114]
* RnpS1 (126900167): RNA-binding protein with serine-rich domain 1 [K14325]
* Ref1 (126895101): THO complex subunit 4 [K12881]
* 126899773: DEAD-box helicase Dbp80-like isoform X1 [K18655; EC 5.6.2.7]
* 126908090: ATP-dependent RNA helicase DDX19A-like [K18655; EC 5.6.2.7]
* 126897692: nuclear RNA export factor 1-like isoform X1 [K14284]
* 126899754: nuclear RNA export factor 1-like isoform X1 [K14284]
* 126899210: uncharacterized protein LOC126899210 isoform X1 [K14285]
* Hel25E (126895607): ATP-dependent RNA helicase WM6 [K12812; EC 5.6.2.7]
* Pym (126896320): partner of Y14 and mago [K14294]
* mRNA-cap (126909515): mRNA-capping enzyme [K13917; EC 2.7.7.50, 3.6.1.74]
* Rnmt (126903362): mRNA cap guanine-N7 methyltransferase [K00565; EC 2.1.1.56]
* caz (126902913): RNA-binding protein cabeza isoform X1 [K13098]
* 126899203: TAR DNA-binding protein 43-like [K23600]
* 126901930: TAR DNA-binding protein 43-like [K23600]
* 126902259: TAR DNA-binding protein 43-like [K23600]
* 126903197: TAR DNA-binding protein 43-like [K23600]
* Pabp2 (126894774): polyadenylate-binding protein 2 isoform X1 [K14396]
* Cpsf5 (126906067): cleavage and polyadenylation specificity factor subunit 5 isoform X1 [K14397]
* 126907731: cleavage and polyadenylation specificity factor subunit 6-like isoform X1 [K14398]
* 126897189: poly(A) polymerase type 3-like isoform X1 [K14376; EC 2.7.7.19]
* 126902554: poly(A) polymerase type 3-like [K14376; EC 2.7.7.19]
* cbc (126893826): protein CLP1 homolog [K14399; EC 2.7.1.78]
* CPSF1 (126897382): cleavage and polyadenylation specificity factor subunit 1 [K14401]
* CPSF2 (126906954): probable cleavage and polyadenylation specificity factor subunit 2 isoform X1 [K14402]
* Cpsf73 (126910539): cleavage and polyadenylation specificity factor 73 [K14403; EC 3.1.27.-]
* Clp (126901354): cleavage and polyadenylation specificity factor subunit 4 [K14404]
* Wdr33 (126897740): pre-mRNA 3' end processing protein WDR33 [K15542]
* Wdr82 (126902582): WD repeat-containing protein 82 [K14962]
* 126894213: serine/threonine-protein phosphatase alpha-2 isoform [K06269; EC 3.1.3.16]
* 126895817: uncharacterized protein LOC126895817 isoform X1 [K06269; EC 3.1.3.16]
* 126905404: serine/threonine-protein phosphatase PP1-beta catalytic subunit [K06269; EC 3.1.3.16]
* 126909845: uncharacterized protein LOC126909845 [K06269; EC 3.1.3.16]
* Ssu72 (126900606): RNA polymerase II subunit A C-terminal domain phosphatase SSU72 [K15544; EC 3.1.3.16]
* CstF50 (126901867): cleavage stimulation factor subunit 1 [K14406]
* CstF64 (126899204): cleavage stimulation factor subunit 2 [K14407]
* su(f) (126902306): protein suppressor of forked isoform X1 [K14408]
* 126898674: symplekin-like [K06100]
* 126909306: symplekin-like [K06100]
* 126909424: symplekin-like [K06100]
* Hrb27C (126893700): heterogeneous nuclear ribonucleoprotein 27C isoform X1 [K14411]
* msi (126895981): RNA-binding protein Musashi homolog 2 [K14411]
* Rbp6 (126901815): RNA-binding protein Musashi homolog Rbp6 isoform X1 [K14411]
* pAbp (126905928): polyadenylate-binding protein 4-like [K13126]
* eRF1 (126907373): eukaryotic peptide chain release factor subunit 1 isoform X1 [K03265]
* eRF3 (126910360): eukaryotic peptide chain release factor GTP-binding subunit ERF3A [K03267]
* Upf1 (126895961): regulator of nonsense transcripts 1 [K14326; EC 5.6.2.5, 5.6.2.3]
* 126896029: regulator of nonsense transcripts 1 homolog [K14326; EC 5.6.2.5, 5.6.2.3]
* 126899269: regulator of nonsense transcripts 1 homolog [K14326; EC 5.6.2.5, 5.6.2.3]
* 126903753: regulator of nonsense transcripts 1-like [K14326; EC 5.6.2.5, 5.6.2.3]
* 126904949: regulator of nonsense transcripts 1-like [K14326; EC 5.6.2.5, 5.6.2.3]
* 126904965: regulator of nonsense transcripts 1-like [K14326; EC 5.6.2.5, 5.6.2.3]
* 126904988: regulator of nonsense transcripts 1 homolog [K14326; EC 5.6.2.5, 5.6.2.3]
* 126905060: regulator of nonsense transcripts 1 homolog [K14326; EC 5.6.2.5, 5.6.2.3]
* 126908294: regulator of nonsense transcripts 1 homolog [K14326; EC 5.6.2.5, 5.6.2.3]
* Upf2 (126895037): regulator of nonsense transcripts 2 [K14327]
* nonC (126905535): serine/threonine-protein kinase SMG1 [K08873; EC 2.7.11.1]
* 126905407: nonsense-mediated mRNA decay factor SMG7-like [K14409]
* 126902926: telomerase-binding protein EST1A-like isoform X1 [K11124; EC 3.1.-.-]
* mts (126896010): serine/threonine-protein phosphatase 2A catalytic subunit alpha isoform [K04382; EC 3.1.3.16]
* 126895166: serine/threonine-protein phosphatase 2A 65 kDa regulatory subunit A alpha isoform-like isoform X1 [K03456]
* Pp2A-29B (126895830): serine/threonine-protein phosphatase 2A 65 kDa regulatory subunit A alpha isoform [K03456]
* tws (126901337): serine/threonine-protein phosphatase 2A 55 kDa regulatory subunit B beta isoform isoform X1 [K04354]
* 126899275: serine/threonine-protein phosphatase 2A regulatory subunit B'' subunit gamma-like [K11583]
* 126903800: serine/threonine-protein phosphatase 2A regulatory subunit B'' subunit alpha isoform X1 [K11583]
* wdb (126897245): serine/threonine-protein phosphatase 2A 56 kDa regulatory subunit epsilon isoform isoform X1 [K11584]
* 126904968: uncharacterized protein LOC126904968 [K11584]
* wrd (126907828): serine/threonine-protein phosphatase 2A 56 kDa regulatory subunit gamma isoform isoform X1 [K11584]
* HBS1 (126896919): HBS1-like protein [K14416]
* pelo (126895347): protein pelota [K06965]

Name of this pathway: mRNA surveillance pathway - Daktulosphaira vitifoliae (grape phylloxera)
KEGG pathway dvt03015
Class: Genetic Information Processing > Translation
